dTDP-L-rhamnose biosynthesis I

Organism: Streptococcus pneumoniae Taiwan19F-14
Source: SPNE487213Cyc 17.0 (computationally predicted pathway/genome database)

Steps:
1. H+ + α-D-glucose 1-phosphate + dTTP => dTDP-α-D-glucose + diphosphate (EC 2.7.7.24; DTDPGLUCOSEPP-RXN)
   enzyme: glucose-1-phosphate thymidylyltransferase, encoded by rfbA (SPT_0403); located in cytoplasm
2. dTDP-α-D-glucose => H2O + dTDP-4-dehydro-6-deoxy-α-D-glucose (EC 4.2.1.46; DTDPGLUCDEHYDRAT-RXN)
   enzyme: dTDP-glucose 4,6-dehydratase, encoded by rfbB (SPT_0405); located in cytoplasm
3. dTDP-4-dehydro-6-deoxy-α-D-glucose => dTDP-4-dehydro-6-deoxy-β-L-mannose (EC 5.1.3.13; DTDPDEHYDRHAMEPIM-RXN)
   enzyme: dTDP-4-dehydrorhamnose 3,5-epimerase, encoded by SPT_0404; located in unknown space
4. dTDP-4-dehydro-6-deoxy-β-L-mannose + NADPH + H+ => dTDP-6-deoxy-β-L-mannose + NADP+ (EC 1.1.1.133; DTDPDEHYRHAMREDUCT-RXN)
   enzyme: dTDP-4-dehydrorhamnose reductase, encoded by rfbD (SPT_0406); located in cytoplasm

Genes (4): rfbA, rfbB, SPT_0404, rfbD

Identifier: DTDPRHAMSYN-PWY
Pathway class: O-Antigen Biosynthesis; dTDP-sugar Biosynthesis
Part of: O-antigen building blocks biosynthesis (E. coli)
Evidence: computational
